Organism: Enterococcus italicus DSM 15952. Proteins placed by automatic annotation (unreviewed entries).

Sub-pathway: nicotinate D-ribonucleotide from nicotinate
Step 1 of 1: nicotinate phosphoribosyltransferase (EC 6.3.4.21). Genes: pncB (HMPREF9088_1748, E6LHA8)
  5-phospho-alpha-D-ribose 1-diphosphate + nicotinate + ATP + H2O = nicotinate beta-D-ribonucleotide + ADP + phosphate + diphosphate [RHEA:36163]

Sub-pathway: deamido-NAD(+) from nicotinate D-ribonucleotide
Step 1 of 1: nicotinate-nucleotide adenylyltransferase (EC 2.7.7.18). Genes: nadD (HMPREF9088_1561, E6LGS1)
  nicotinate beta-D-ribonucleotide + ATP + H(+) = deamido-NAD(+) + diphosphate [RHEA:22860]

Sub-pathway: NAD(+) from deamido-NAD(+) (ammonia route)
Step 1 of 1: NAD(+) synthase (EC 6.3.1.5). Genes: nadE (HMPREF9088_1747, E6LHA7)
  deamido-NAD(+) + NH4(+) + ATP = AMP + diphosphate + NAD(+) + H(+) [RHEA:21188]

Pathway: NAD(+) biosynthesis (cofactor biosynthesis) in Enterococcus italicus DSM 15952.
